DUMP biosynthesis in Simiduia aestuariiviva

Class: Pyrimidine metabolism. Proteins placed by automatic annotation (unreviewed entries).

Sub-pathway: dUMP from dCTP (dUTP route)
Step 1 of 2: dCTP deaminase (EC 3.5.4.13). Genes: dcd (FHS30_000776, A0A839UM14)
  dCTP + H2O + H(+) = dUTP + NH4(+) [RHEA:22680]
